# Multi-process regulation > Rop-GTPase regulatory system > RopGEF guanine nucleotide exchange factor activities > exchange factor (SWAP70)

Organism: Phyllostachys edulis
Source: MapMan bin assignment (PLAZA 5.0)

Genes assigned to this bin (4):
- PH02Gene20186
- PH02Gene27173
- PH02Gene17007
- PH02Gene19394

Identifier: 27.4.3.3
Parent bin: Multi-process regulation > Rop-GTPase regulatory system > RopGEF guanine nucleotide exchange factor activities
